One subsystem of EMBL GEMs Rhizobium gallicum bv gallicum R602, a genome-scale metabolic model of Rhizobium gallicum bv gallicum R602: 6 reactions and 13 genes.
The model file names no subsystems; reactions are grouped by the subsystem or pathway that their identifiers have in BiGG, VMH, KEGG or MetaCyc, so a group may be only a fragment of its pathway.

1. Alanine racemase, EC 5.1.1.1
   L-Alanine <=> D-Alanine  (cytosol)
   Genes: WP_039844448.1 or WP_039846615.1 or WP_082046656.1

2. D-Amino acid dehydrogenase, EC 1.4.99.1
   D-Alanine + Flavin adenine dinucleotide oxidized + H2O => Flavin adenine dinucleotide reduced + Ammonium + Pyruvate  (cytosol)
   Genes: WP_039843900.1 or WP_040114319.1

3. L-alanine transaminase, EC 2.6.1.2
   2-Oxoglutarate + L-Alanine <=> L-Glutamate + Pyruvate  (cytosol)
   Genes: WP_039844757.1 or WP_039846613.1

4. Aspartate transaminase, EC 2.6.1.1
   2-Oxoglutarate + L-Aspartate <=> L-Glutamate + Oxaloacetate  (cytosol)
   Genes: WP_039843882.1 or WP_039844612.1 or WP_039845456.1 or WP_040114838.1 or WP_040115080.1

5. L-asparaginase, EC 3.5.1.38
   L-Asparagine + H2O => L-Aspartate + Ammonium  (periplasm)

6. L-aspartate oxidase, EC 1.4.3.2
   L-Aspartate + H2O + O2 => Hydrogen peroxide + Ammonium + Oxaloacetate  (cytosol)
   Genes: WP_039844254.1

Genes: WP_039844448.1, WP_039846615.1, WP_082046656.1, WP_039844757.1, WP_039846613.1, WP_039844254.1, WP_039843882.1, WP_039844612.1, WP_039845456.1, WP_040114838.1, WP_040115080.1, WP_039843900.1, WP_040114319.1

Subsystem: Alanine and Aspartate Metabolism